Organism: Mus musculus (translated from human by orthology)
Evidence: text mining, prediction, high-throughput screens or automatic expansion of pathway diagrams; not curated as such by hand

Text-mined or predicted regulation:
- Arid4b (AT-rich interactive domain-containing protein 4B) represses transcription of [this gene product] [GEREDB; PMID 18728284]
- Transcription factors without a cited paper, each regulates transcription of [this gene product]: Ctbp2, Ctcf, Rad21, Suz12, Tcf12 [ENCODE-proximal]; E2f4, Egr1, Foxp1, Rara [PAZAR, DoRothEA confidence D]

Target: Hoxb5
Identifier: P09079
Protein name: Homeobox protein Hox-B5